# MicroRNAs in cancer - Dipodomys ordii (Ord's kangaroo rat)
KEGG pathway dord05206
Organism: Dipodomys ordii (Ord's kangaroo rat) (Eukaryotes > Animals > Mammals > Rodents)
Derived from the reference map by orthology, which does not show that the pathway is active here.
Class: Human Diseases > Cancer: overview

MicroRNA (miRNA) is a cluster of small non-encoding RNA molecules of 21 - 23 nucleotides in length, which controls gene expression post-transcriptionally either via the degradation of target mRNAs or the inhibition of protein translation. Using high-throughput profiling, dysregulation of miRNAs has been widely observed in different stages of cancer. The upregulation (overexpression) of specific miRNAs could lead to the repression of tumor suppressor gene expression, and conversely the downregulation of specific miRNAs could result in an increase of oncogene expression; both these situations induce subsequent malignant effects on cell proliferation, differentiation, and apoptosis that lead to tumor growth and progress. The miRNA signatures of cancer observed in various studies differ significantly. These inconsistencies occur due to the differences in the study populations and methodologies used. This pathway map shows the summarized results from various studies in 9 cancers, each of which is presented in a review article.

Genes
Pten (105986227): phosphatidylinositol 3,4,5-trisphosphate 3-phosphatase and dual-specificity protein phosphatase PTEN [K01110; EC 3.1.3.16, 3.1.3.48, 3.1.3.67]
Cdkn1b (105992216): cyclin-dependent kinase inhibitor 1B [K06624]
Timp3 (105992061): metalloproteinase inhibitor 3 [K16866]
Kras (105992272): GTPase KRas isoform X1 [K07827]
Cdk6 (105992920): cyclin-dependent kinase 6 [K02091; EC 2.7.11.22]
Cdc25a (105994612): M-phase inducer phosphatase 1 isoform X1 [K06645; EC 3.1.3.48]
Cdc25b (105981746): M-phase inducer phosphatase 2 [K05866; EC 3.1.3.48]
Cdc25c (105988647): M-phase inducer phosphatase 3 [K05867; EC 3.1.3.48]
Hmga2 (105987335): high mobility group protein HMGI-C [K09283]
Ccnd1 (105989065): G1/S-specific cyclin-D1 [K04503]
Ccnd2 (105991130): G1/S-specific cyclin-D2 [K10151]
Ccne1 (105993146): G1/S-specific cyclin-E1 [K06626]
Ccne2 (105982827): G1/S-specific cyclin-E2 isoform X1 [K06626]
Crk (105985676): adapter molecule crk [K04438]
Crkl (105997164): crk-like protein [K04438]
Hdac4 (105991595): histone deacetylase 4 [K11406; EC 3.5.1.98]
Hdac5 (105997563): histone deacetylase 5 isoform X1 [K11406; EC 3.5.1.98]
Foxp1 (105981351): forkhead box protein P1 isoform X1 [K23582]
Pim1 (105995733): serine/threonine-protein kinase pim-1 [K04702; EC 2.7.11.1]
106002925: LOW QUALITY PROTEIN: serine/threonine-protein kinase pim-1-like [K04702; EC 2.7.11.1]
Met (105988408): hepatocyte growth factor receptor [K05099; EC 2.7.10.1]
Dnmt3a (105983697): DNA (cytosine-5)-methyltransferase 3A [K17398; EC 2.1.1.37]
Dnmt3b (105981550): DNA (cytosine-5)-methyltransferase 3B isoform X1 [K17399; EC 2.1.1.37]
Mcl1 (105984886): induced myeloid leukemia cell differentiation protein Mcl-1 isoform X1 [K02539]
Bcl2l2 (105992523): bcl-2-like protein 2 [K02163]
Egfr (106000675): epidermal growth factor receptor [K04361; EC 2.7.10.1]
105987731: vascular endothelial growth factor A [K05448]
105987800: vascular endothelial growth factor A [K05448]
Zeb1 (105984506): zinc finger E-box-binding homeobox 1 isoform X1 [K09299]
Tgfb2 (105984796): transforming growth factor beta-2 isoform X1 [K13376]
Ezr (105991826): ezrin isoform X1 [K08007]
Pdcd4 (105986688): programmed cell death protein 4 isoform X1 [K16865]
Ep300 (105991983): histone acetyltransferase p300 [K04498; EC 2.3.1.48]
Crebbp (105981875): CREB-binding protein [K04498; EC 2.3.1.48]
Tpm1 (105981120): tropomyosin alpha-1 chain isoform X1 [K10373]
Spry2 (105990926): protein sprouty homolog 2 [K17383]
Bcl2 (105987599): apoptosis regulator Bcl-2 [K02161]
Serpinb5 (105987630): serpin B5 [K10139]
St14 (105980548): suppressor of tumorigenicity 14 protein [K08670; EC 3.4.21.109]
105986861: cytochrome P450 1B1 [K07410; EC 1.14.14.1]
Mtor (105997410): serine/threonine-protein kinase mTOR [K07203; EC 2.7.11.1]
Rptor (106001092): regulatory-associated protein of mTOR [K07204]
105991653: 1,25-dihydroxyvitamin D(3) 24-hydroxylase, mitochondrial [K07436; EC 1.14.15.16]
Erbb2 (106003227): receptor tyrosine-protein kinase erbB-2 [K05083; EC 2.7.10.1]
Erbb3 (105989461): receptor tyrosine-protein kinase erbB-3 [K05084; EC 2.7.10.1]
Abl1 (105989403): tyrosine-protein kinase ABL1 [K06619; EC 2.7.10.2]
Tp63 (105987920): tumor protein 63 isoform X1 [K10149]
Zeb2 (105996098): zinc finger E-box-binding homeobox 2 [K23560]
Fscn1 (105991002): fascin [K23551]
Rassf1 (105994610): ras association domain-containing protein 1 isoform X1 [K09850]
Hoxd10 (105996692): homeobox protein Hox-D10 [K09295]
Ddit4 (105992687): DNA damage-inducible transcript 4 protein [K08270]
Bmf (105981143): bcl-2-modifying factor isoform X1 [K17460]
Pak4 (105993174): serine/threonine-protein kinase PAK 4 isoform X1 [K05734; EC 2.7.11.1]
Mmp9 (105981538): matrix metalloproteinase-9 [K01403; EC 3.4.24.35]
Slc7a1 (105993890): high affinity cationic amino acid transporter 1 [K13863]
Ccng1 (105994980): cyclin-G1 [K10145]
Hmox1 (105992110): heme oxygenase 1 [K00510; EC 1.14.14.18]
Stmn1 (106000271): stathmin [K04381]
Stat3 (106003143): signal transducer and activator of transcription 3 isoform X1 [K04692]
Myc (105992358): myc proto-oncogene protein [K04377]
Casp3 (105992928): caspase-3 [K02187; EC 3.4.22.56]
Hras (105998617): GTPase HRas isoform X1 [K02833]
Nras (105991947): GTPase NRas [K07828]
Dnmt1 (105999111): DNA (cytosine-5)-methyltransferase 1 isoform X1 [K00558; EC 2.1.1.37]
Apc2 (105990328): adenomatous polyposis coli protein 2 [K02085]
Apc (105988701): adenomatous polyposis coli protein isoform X1 [K02085]
Irs1 (105982400): insulin receptor substrate 1 [K16172]
Pik3r1 (105985370): phosphatidylinositol 3-kinase regulatory subunit alpha isoform X1 [K02649]
Pik3r3 (105986178): phosphatidylinositol 3-kinase regulatory subunit gamma [K02649]
Mapk7 (105985870): mitogen-activated protein kinase 7 [K04464; EC 2.7.11.24]
Pik3cd (105999080): phosphatidylinositol 4,5-bisphosphate 3-kinase catalytic subunit delta isoform isoform X1 [K00922; EC 2.7.1.153]
Pik3cb (105999614): phosphatidylinositol 4,5-bisphosphate 3-kinase catalytic subunit beta isoform [K00922; EC 2.7.1.153]
106000559: phosphatidylinositol 4,5-bisphosphate 3-kinase catalytic subunit delta isoform-like isoform X1 [K00922; EC 2.7.1.153]
Pik3ca (106001473): phosphatidylinositol 4,5-bisphosphate 3-kinase catalytic subunit alpha isoform isoform X1 [K00922; EC 2.7.1.153]
Hnrnpk (105996842): heterogeneous nuclear ribonucleoprotein K isoform X1 [K12886]
Reck (105993361): reversion-inducing cysteine-rich protein with Kazal motifs [K17461]
E2f3 (105996367): transcription factor E2F3 isoform X1 [K06620]
Notch1 (105995603): neurogenic locus notch homolog protein 1 [K02599]
105987058: neurogenic locus notch homolog protein 2 [K20994]
Notch3 (105994647): neurogenic locus notch homolog protein 3 [K20995]
Notch4 (105999892): neurogenic locus notch homolog protein 4 [K20996]
105984494: polycomb complex protein BMI-1 [K11459]
Mmp16 (105982768): matrix metalloproteinase-16 [K07996; EC 3.4.24.-]
Atm (105980824): serine-protein kinase ATM isoform X1 [K04728; EC 2.7.11.1]
Cd44 (105988115): CD44 antigen isoform X1 [K06256]
Dicer1 (105985008): endoribonuclease Dicer isoform X1 [K11592; EC 3.1.26.-]
Fzd3 (105991571): frizzled-3 [K02329]
Itga5 (105997953): integrin alpha-5 [K06484]
Rdx (105980787): radixin isoform X1 [K05762]
Rhoa (105994567): transforming protein RhoA [K04513]
Plau (105992685): urokinase-type plasminogen activator [K01348; EC 3.4.21.73]
Bak1 (105999887): bcl-2 homologous antagonist/killer [K14021]
Zfpm2 (105982804): zinc finger protein ZFPM2 isoform X1 [K17442]
Itgb3 (105998521): integrin beta-3 [K06493]
Ube2i (105981964): SUMO-conjugating enzyme UBC9 [K10577]
Sox4 (106000012): transcription factor SOX-4 [K23581]
Tnn (105985114): tenascin-N [K06252]
Tnr (105985189): tenascin-R [K06252]
Tnc (105996131): tenascin [K06252]
Tnxb (105999822): tenascin-X [K06252]
105992917: multidrug resistance protein 1-like [K05658; EC 7.6.2.2]
Abcb1 (105992960): multidrug resistance protein 1 [K05658; EC 7.6.2.2]
Abcc1 (105981853): multidrug resistance-associated protein 1 [K05665; EC 7.6.2.3]
Brca1 (105997512): breast cancer type 1 susceptibility protein [K10605; EC 2.3.2.27]
Cdkn1a (105995758): cyclin-dependent kinase inhibitor 1 [K06625]
Efna1 (105984789): ephrin-A1 [K05462]
Efna3 (105984800): ephrin-A3 isoform X1 [K05462]
Efna4 (105984831): ephrin-A4 [K05462]
Efna2 (105990326): ephrin-A2 [K05462]
Efna5 (105988668): ephrin-A5 isoform X1 [K05462]
Thbs1 (105981135): thrombospondin-1 [K16857]
Igf2bp1 (106001827): insulin-like growth factor 2 mRNA-binding protein 1 [K17391]
Trim71 (105994843): E3 ubiquitin-protein ligase TRIM71 [K12035; EC 2.3.2.27]
Nfkb1 (105991225): nuclear factor NF-kappa-B p105 subunit [K02580]
Ikbkb (105991714): inhibitor of nuclear factor kappa-B kinase subunit beta [K07209; EC 2.7.11.10]
Ptgs2 (105989626): prostaglandin G/H synthase 2 [K11987; EC 1.14.99.1]
Mapk3 (105981830): mitogen-activated protein kinase 3 [K04371; EC 2.7.11.24]
Mapk1 (105997225): mitogen-activated protein kinase 1 [K04371; EC 2.7.11.24]
Prkca (106003156): protein kinase C alpha type [K02677; EC 2.7.11.13]
Prkcb (105981822): protein kinase C beta type [K19662; EC 2.7.11.13]
Prkcg (105994311): protein kinase C gamma type isoform X1 [K19663; EC 2.7.11.13]
Grb2 (106003155): growth factor receptor-bound protein 2 [K04364]
Fgfr3 (105991261): fibroblast growth factor receptor 3 [K05094; EC 2.7.10.1]
Rps6ka5 (105983461): ribosomal protein S6 kinase alpha-5 [K04445; EC 2.7.11.1]
Tp53 (105983546): cellular tumor antigen p53 isoform X1 [K04451]
Mdm2 (105990389): E3 ubiquitin-protein ligase Mdm2 [K06643; EC 2.3.2.27]
Mdm4 (105986364): protein Mdm4 [K10127]
Pdgfra (105980318): platelet-derived growth factor receptor alpha isoform X1 [K04363; EC 2.7.10.1]
Plcg1 (105981663): 1-phosphatidylinositol 4,5-bisphosphate phosphodiesterase gamma-1 [K01116; EC 3.1.4.11]
Plcg2 (105982979): 1-phosphatidylinositol 4,5-bisphosphate phosphodiesterase gamma-2 [K05859; EC 3.1.4.11]
Raf1 (105981244): RAF proto-oncogene serine/threonine-protein kinase [K04366; EC 2.7.11.1]
Map2k1 (105981136): dual specificity mitogen-activated protein kinase kinase 1 [K04368; EC 2.7.12.2]
Map2k2 (105990471): dual specificity mitogen-activated protein kinase kinase 2 [K04369; EC 2.7.12.2]
Sos1 (105986795): son of sevenless homolog 1 [K03099]
Sos2 (105982575): son of sevenless homolog 2 [K03099]
Shc1 (105984949): SHC-transforming protein 1 isoform X1 [K06279]
Pdgfa (105990925): platelet-derived growth factor subunit A isoform X1 [K04359]
Shc4 (105980977): SHC-transforming protein 4 [K17449]
Pdgfb (105992028): platelet-derived growth factor subunit B [K17386]
Pdgfrb (105992616): platelet-derived growth factor receptor beta [K05089; EC 2.7.10.1]
105988993: cyclin-dependent kinase inhibitor 2A-like [K06621]
E2f1 (105981580): transcription factor E2F1 [K17454]
E2f2 (105997893): transcription factor E2F2 [K09389]
Bcl2l11 (105988277): bcl-2-like protein 11 isoform X1 [K16341]
Bmpr2 (105985161): bone morphogenetic protein receptor type-2 [K04671; EC 2.7.11.30]
Hdac1 (105988767): histone deacetylase 1 [K06067; EC 3.5.1.98]
Hdac2 (105998184): histone deacetylase 2 isoform X1 [K06067; EC 3.5.1.98]
Ezh2 (105989599): histone-lysine N-methyltransferase EZH2 isoform X1 [K11430; EC 2.1.1.356]
Gls2 (105990572): glutaminase liver isoform, mitochondrial [K01425; EC 3.5.1.2]
Gls (105994187): glutaminase kidney isoform, mitochondrial [K01425; EC 3.5.1.2]
Sirt1 (105986341): NAD-dependent protein deacetylase sirtuin-1 [K11411; EC 2.3.1.286]
Wnt3a (105985164): protein Wnt-3a [K00312]
Wnt3 (105998530): proto-oncogene Wnt-3 [K00312]
Cdca5 (105989137): sororin [K17390]
Kif23 (105982477): kinesin-like protein KIF23 isoform X1 [K17387]
Rock1 (105984641): rho-associated protein kinase 1 [K04514; EC 2.7.11.39]
Prkce (105986806): protein kinase C epsilon type [K18050; EC 2.7.11.13]
Slc45a3 (105986555): solute carrier family 45 member 3 [K15379]
Vim (105984427): vimentin [K07606]

Related pathways
Colorectal cancer; Glioma; Prostate cancer; Bladder cancer; Small cell lung cancer; Non-small cell lung cancer
